Pathway: Glycosphingolipid biosynthesis - ganglio series - Muntiacus reevesi (Reeves' muntjac)
KEGG pathway mree00604
Organism: Muntiacus reevesi (Reeves' muntjac) (Eukaryotes > Animals > Mammals > Artiodactyla)
Projected from a reference pathway through KEGG orthologs, so not all of it need apply to this organism.
Class: Metabolism > Glycan biosynthesis and metabolism

Glycosphingolipid biosynthesis, ganglio series, LacCer => GT3 (module M00069, complete in this genome)
Step 1: Lactosylceramide => GM3. CMP-N-acetylneuraminate + Lactosylceramide <=> CMP + GM3 (R05937, EC 2.4.3.9). Catalysed by lactosylceramide alpha-2,3-sialyltransferase (sialyltransferase 9): ST3GAL5 (136164330).
Step 2: GM3 => GD3. CMP-N-acetylneuraminate + GM3 <=> CMP + GD3 (R05940, EC 2.4.3.8). Catalysed by alpha-N-acetylneuraminate alpha-2,8-sialyltransferase (sialyltransferase 8A): ST8SIA1 (136171647).
Step 3: GD3 => GT3. CMP-N-acetylneuraminate + GD3 <=> CMP + GT3 (R05947, EC 2.4.3.8). Catalysed by alpha-N-acetyl-neuraminate alpha-2,8-sialyltransferase (sialyltransferase 8E): ST8SIA5 (136167671); alpha-N-acetylneuraminate alpha-2,8-sialyltransferase (sialyltransferase 8A): ST8SIA1.

Further reactions
Lactosylceramide => GA2. UDP-N-acetyl-D-galactosamine + Lactosylceramide <=> UDP + GA2 (R05938, EC 2.4.1.92). Catalysed by (N-Acetylneuraminyl)-galactosylglucosylceramide N-acetylgalactosaminyltransferase: B4GALNT1 (136167284).
GA2 => Asialo-GM1. UDP-D-galactose + GA2 <=> UDP + Asialo-GM1 (R05956, EC 2.4.1.62). Catalysed by ganglioside galactosyltransferase: B3GALT4 (136151445).
Asialo-GM1 => GM1b. CMP-N-acetylneuraminate + Asialo-GM1 <=> CMP + GM1b (R05957, EC 2.4.3.2). Catalysed by beta-galactoside alpha-2,3-sialyltransferase (sialyltransferase 4A): ST3GAL1 (136144775); beta-galactoside alpha-2,3-sialyltransferase (sialyltransferase 4B): ST3GAL2 (136160828).
GM1b => GD1c. CMP-N-acetylneuraminate + GM1b <=> CMP + GD1c (R05958). Catalysed by alpha-N-acetyl-neuraminate alpha-2,8-sialyltransferase (sialyltransferase 8E): ST8SIA5.
GM1b => GD1a. CMP-N-acetylneuraminate + GM1b <=> CMP + GD1a (R05959, EC 2.4.3.7). Catalysed by N-acetylgalactosaminide alpha-2,6-sialyltransferase (sialyltransferase 7C): ST6GALNAC3 (136150049); N-acetylgalactosaminide alpha-2,6-sialyltransferase (sialyltransferase 7D): ST6GALNAC4 (136163753); N-acetylgalactosaminide alpha-2,6-sialyltransferase (sialyltransferase 7E): ST6GALNAC5 (136163701); N-acetylgalactosaminide alpha-2,6-sialyltransferase (sialyltransferase 7F): ST6GALNAC6 (136163751).
GM3 => GM2. UDP-N-acetyl-D-galactosamine + GM3 <=> UDP + GM2 (R05939, EC 2.4.1.92). Catalysed by (N-Acetylneuraminyl)-galactosylglucosylceramide N-acetylgalactosaminyltransferase: B4GALNT1.
GM2 => GM1. UDP-D-galactose + GM2 <=> UDP + GM1 (R05941, EC 2.4.1.62). Catalysed by ganglioside galactosyltransferase: B3GALT4.
GM1 => GD1a. CMP-N-acetylneuraminate + GM1 <=> CMP + GD1a (R05942, EC 2.4.3.2). Catalysed by beta-galactoside alpha-2,3-sialyltransferase (sialyltransferase 4A): ST3GAL1; beta-galactoside alpha-2,3-sialyltransferase (sialyltransferase 4B): ST3GAL2.
GD1a => GT1a. CMP-N-acetylneuraminate + GD1a <=> CMP + GT1a (R05943, EC 2.4.3.-). Catalysed by alpha-N-acetyl-neuraminate alpha-2,8-sialyltransferase (sialyltransferase 8E): ST8SIA5.
GD1a => GT1aalpha. CMP-N-acetylneuraminate + GD1a <=> CMP + GT1aalpha (R05945). Catalysed by N-acetylgalactosaminide alpha-2,6-sialyltransferase (sialyltransferase 7F): ST6GALNAC6.
GM1 => GM2. GM1 + H2O <=> GM2 + D-Galactose (R06010, EC 3.2.1.23). Catalysed by beta-galactosidase: GLB1 (136166547).
GM2 => GM3. GM2 + H2O <=> GM3 + N-Acetyl-D-galactosamine (R06004, EC 3.2.1.52). Catalysed by hexosaminidase: 136146352.
GD3 => GD2. UDP-N-acetyl-D-galactosamine + GD3 <=> UDP + GD2 (R05946, EC 2.4.1.92). Catalysed by (N-Acetylneuraminyl)-galactosylglucosylceramide N-acetylgalactosaminyltransferase: B4GALNT1.
GD2 => GD1b. UDP-D-galactose + GD2 <=> UDP + GD1b (R05948, EC 2.4.1.62). Catalysed by ganglioside galactosyltransferase: B3GALT4.
GD1b => GT1b. CMP-N-acetylneuraminate + GD1b <=> CMP + GT1b (R05949, EC 2.4.3.2). Catalysed by beta-galactoside alpha-2,3-sialyltransferase (sialyltransferase 4A): ST3GAL1; beta-galactoside alpha-2,3-sialyltransferase (sialyltransferase 4B): ST3GAL2.
GT1b => GQ1b. CMP-N-acetylneuraminate + GT1b <=> CMP + GQ1b (R05950, EC 2.4.99.-). Catalysed by alpha-N-acetyl-neuraminate alpha-2,8-sialyltransferase (sialyltransferase 8E): ST8SIA5.
GT1b => GQ1balpha. CMP-N-acetylneuraminate + GT1b <=> CMP + GQ1balpha (R05951). Catalysed by N-acetylgalactosaminide alpha-2,6-sialyltransferase (sialyltransferase 7F): ST6GALNAC6.
GT3 => GT2. UDP-N-acetyl-D-galactosamine + GT3 <=> UDP + GT2 (R05952, EC 2.4.1.92). Catalysed by (N-Acetylneuraminyl)-galactosylglucosylceramide N-acetylgalactosaminyltransferase: B4GALNT1.
GT2 => GT1c. UDP-D-galactose + GT2 <=> UDP + GT1c (R05953, EC 2.4.1.62). Catalysed by ganglioside galactosyltransferase: B3GALT4.

Other genes on the map
SLC33A1 (136173285): MFS transporter, PAT family, solute carrier family 33 (acetyl-CoA transportor), member 1 [K03372; EC 2.3.1.-]

Modules complete in this genome
Glycosphingolipid biosynthesis, ganglio series, LacCer => GT3 (M00069)
